AMP biosynthesis via salvage pathway in Phytopseudomonas argentinensis

Class: Purine metabolism. Proteins placed by automatic annotation (unreviewed entries).

Sub-pathway: AMP from ADP
Step 1 of 1: adenylate kinase (EC 2.7.4.3). Genes: adk (SAMN05216602_2006, A0A1I3JR18)
  AMP + ATP = 2 ADP [RHEA:12973]

Sub-pathway: AMP from adenine
Step 1 of 1: adenine phosphoribosyltransferase (EC 2.4.2.7). Genes: apt (SAMN05216602_0358, A0A1I3GUB5)
  AMP + diphosphate = 5-phospho-alpha-D-ribose 1-diphosphate + adenine [RHEA:16609]
